Organism: Marilutibacter penaei. Proteins placed by automatic annotation (unreviewed entries).

Sub-pathway: thiamine phosphate from 4-amino-2-methyl-5-diphosphomethylpyrimidine and 4-methyl-5-(2-phosphoethyl)-thiazole
Step 1 of 1: thiamine phosphate synthase (EC 2.5.1.3). Genes: thiE (H4F99_00015, A0A7W3YD38)
  2-[(2R,5Z)-2-carboxy-4-methylthiazol-5(2H)-ylidene]ethyl phosphate + 4-amino-2-methyl-5-(diphosphooxymethyl)pyrimidine + 2 H(+) = thiamine phosphate + CO2 + diphosphate [RHEA:47844]
  4-methyl-5-(2-phosphooxyethyl)-thiazole + 4-amino-2-methyl-5-(diphosphooxymethyl)pyrimidine + H(+) = thiamine phosphate + diphosphate [RHEA:22328]
  2-(2-carboxy-4-methylthiazol-5-yl)ethyl phosphate + 4-amino-2-methyl-5-(diphosphooxymethyl)pyrimidine + 2 H(+) = thiamine phosphate + CO2 + diphosphate [RHEA:47848]

Sub-pathway: thiamine diphosphate from thiamine phosphate
Step 1 of 1: thiamine-phosphate kinase (EC 2.7.4.16). Genes: thiL (H4F99_05900, A0A7W3YEA5)
  thiamine phosphate + ATP = thiamine diphosphate + ADP [RHEA:15913]

Not placed at a step:
Member: phosphomethylpyrimidine synthase (EC 4.1.99.17). Genes: thiC (H4F99_00115, A0A7W3U1G2)
  5-amino-1-(5-phospho-beta-D-ribosyl)imidazole + S-adenosyl-L-methionine = 4-amino-2-methyl-5-(phosphooxymethyl)pyrimidine + CO + 5'-deoxyadenosine + formate + L-methionine + 3 H(+) [RHEA:24840]
Member: thiazole synthase (EC 2.8.1.10). Genes: thiG (H4F99_07080, A0A7W3U3G1)
  [ThiS sulfur-carrier protein]-C-terminal-Gly-aminoethanethioate + 2-iminoacetate + 1-deoxy-D-xylulose 5-phosphate = [ThiS sulfur-carrier protein]-C-terminal Gly-Gly + 2-[(2R,5Z)-2-carboxy-4-methylthiazol-5(2H)-ylidene]ethyl phosphate + 2 H2O + H(+) [RHEA:26297]
Other members. Genes: thiD (H4F99_02845, A0A7W3YDI5)

Pathway: thiamine diphosphate biosynthesis (cofactor biosynthesis) in Marilutibacter penaei.
